# Riboflavin metabolism - Desulfonema magnum
KEGG pathway dmm00740
Organism: Desulfonema magnum (Prokaryotes > Bacteria > Thermodesulfobacteriota > Desulfonema)
The steps and any description are KEGG's general ones. This genome's genes are matched to them by orthology.
Class: Metabolism > Metabolism of cofactors and vitamins

Riboflavin biosynthesis, plants and bacteria, GTP => riboflavin/FMN/FAD (module M00125, partly present)
1. GTP => 2,5-Diamino-6-(5-phospho-D-ribosylamino)pyrimidin-4(3H)-one. GTP + 4 H2O <=> Formate + 2,5-Diamino-6-(5-phospho-D-ribosylamino)pyrimidin-4(3H)-one + 2 Orthophosphate (R00425, EC 3.5.4.25). Catalysed by 3,4-dihydroxy 2-butanone 4-phosphate synthase / GTP cyclohydrolase II: ribBA (dnm_024250).
2. 2,5-Diamino-6-(5-phospho-D-ribosylamino)pyrimidin-4(3H)-one => 5-Amino-6-(5'-phosphoribosylamino)uracil. 2,5-Diamino-6-(5-phospho-D-ribosylamino)pyrimidin-4(3H)-one + H2O <=> 5-Amino-6-(5'-phosphoribosylamino)uracil + Ammonia (R03459, EC 3.5.4.26). Catalysed by diaminohydroxyphosphoribosylaminopyrimidine deaminase / 5-amino-6-(5-phosphoribosylamino)uracil reductase: ribD (dnm_024230).
3. 5-Amino-6-(5'-phosphoribosylamino)uracil => 5-Amino-6-(5'-phospho-D-ribitylamino)uracil. 5-Amino-6-(5'-phospho-D-ribitylamino)uracil + NADP+ <=> 5-Amino-6-(5'-phosphoribosylamino)uracil + NADPH + H+ (R03458, EC 1.1.1.193). Catalysed by diaminohydroxyphosphoribosylaminopyrimidine deaminase / 5-amino-6-(5-phosphoribosylamino)uracil reductase: ribD.
4. 5-Amino-6-(5'-phospho-D-ribitylamino)uracil => 5-Amino-6-(1-D-ribitylamino)uracil. Reaction R07280. No gene is listed for this step.
5. New starting compound: D-Ribulose 5-phosphate => L-3,4-Dihydroxybutan-2-one 4-phosphate. D-Ribulose 5-phosphate <=> L-3,4-Dihydroxybutan-2-one 4-phosphate + Formate (R07281, EC 4.1.99.12). Catalysed by 3,4-dihydroxy 2-butanone 4-phosphate synthase: ribB (dnm_022830); 3,4-dihydroxy 2-butanone 4-phosphate synthase / GTP cyclohydrolase II: ribBA.
6. 5-Amino-6-(1-D-ribitylamino)uracil + L-3,4-Dihydroxybutan-2-one 4-phosphate => 6,7-Dimethyl-8-(D-ribityl)lumazine. 5-Amino-6-(1-D-ribitylamino)uracil + L-3,4-Dihydroxybutan-2-one 4-phosphate <=> 6,7-Dimethyl-8-(D-ribityl)lumazine + 2 H2O + Orthophosphate (R04457, EC 2.5.1.78). Catalysed by 6,7-dimethyl-8-ribityllumazine synthase: ribH (dnm_028130).
7. 6,7-Dimethyl-8-(D-ribityl)lumazine => Riboflavin. 2 6,7-Dimethyl-8-(D-ribityl)lumazine <=> Riboflavin + 5-Amino-6-(1-D-ribitylamino)uracil (R00066, EC 2.5.1.9). Catalysed by riboflavin synthase: ribE (dnm_024240).
8. Riboflavin => FMN. ATP + Riboflavin <=> ADP + FMN (R00549, EC 2.7.1.26). Catalysed by riboflavin kinase / FMN adenylyltransferase: ribF (dnm_011640).
9. FMN => FAD. ATP + FMN <=> Diphosphate + FAD (R00161, EC 2.7.7.2). Catalysed by riboflavin kinase / FMN adenylyltransferase: ribF.

Further reactions
Dimethylallyl phosphate + Reduced FMN => Prenylated FMNH2. Dimethylallyl phosphate + Reduced FMN <=> Prenylated FMNH2 + Orthophosphate (R11225, EC 2.5.1.129). Catalysed by flavin prenyltransferase: ubiX (dnm_091520).
Dimethylallyl diphosphate => Dimethylallyl phosphate. Dimethylallyl diphosphate + H2O <=> Dimethylallyl phosphate + Orthophosphate (R12896, EC 3.6.1.-). Catalysed by ADP-ribose diphosphatase: dnm_027040, dnm_034820.
Prenol => Dimethylallyl phosphate. Prenol + ATP <=> Dimethylallyl phosphate + ADP (R12897, EC 2.7.1.-). Catalysed by hydroxyethylthiazole kinase: thiM (dnm_012840).
